# Mismatch repair - Vibrio breoganii
KEGG pathway vbr03430
Organism: Vibrio breoganii (Prokaryotes > Bacteria > other Gammaproteobacteria > Vibrio)
Derived from the reference map by orthology, which does not show that the pathway is active here.
Class: Genetic Information Processing > Replication and repair

Genes
  A6E01_10805: DNA mismatch repair protein MutS [K03555]
  A6E01_11890: DNA mismatch repair protein MutL [K03572]
  A6E01_02600: DNA mismatch repair endonuclease MutH [K03573]
  A6E01_12860: DNA helicase II [K03657; EC 5.6.2.4]
  A6E01_06210: exodeoxyribonuclease I [K01141; EC 3.1.11.1]
  A6E01_20625: hypothetical protein [K01141; EC 3.1.11.1]
  A6E01_10240: exodeoxyribonuclease VII large subunit [K03601; EC 3.1.11.6]
  A6E01_09850: exodeoxyribonuclease VII small subunit [K03602; EC 3.1.11.6]
  A6E01_02310: single-stranded-DNA-specific exonuclease RecJ [K07462; EC 3.1.-.-]
  A6E01_06300: single-stranded DNA-binding protein [K03111]
  A6E01_11615: single-stranded DNA-binding protein [K03111]
  A6E01_20705: hypothetical protein [K03111]
  A6E01_09650: DNA polymerase III subunit alpha [K02337; EC 2.7.7.7]
  A6E01_13050: DNA polymerase III subunit beta [K02338; EC 2.7.7.7]
  A6E01_19125: hypothetical protein [K02338; EC 2.7.7.7]
  A6E01_08435: DNA polymerase III subunit gamma/tau [K02343; EC 2.7.7.7]
  A6E01_03315: DNA polymerase III subunit delta [K02340; EC 2.7.7.7]
  A6E01_08810: DNA polymerase III subunit delta' [K02341; EC 2.7.7.7]
  A6E01_07030: DNA polymerase III subunit epsilon [K02342; EC 2.7.7.7]
  A6E01_09600: DNA polymerase III subunit epsilon [K02342; EC 2.7.7.7]
  A6E01_12215: DNA polymerase III subunit epsilon [K02342; EC 2.7.7.7]
  A6E01_15055: DNA polymerase III subunit epsilon [K02342; EC 2.7.7.7]
  A6E01_18640: DNA polymerase III subunit epsilon [K02342; EC 2.7.7.7]
  A6E01_11325: DNA polymerase III subunit chi [K02339; EC 2.7.7.7]
  A6E01_02765: DNA polymerase III subunit psi [K02344; EC 2.7.7.7]
  ligA (A6E01_09435): DNA ligase (NAD(+)) LigA [K01972; EC 6.5.1.2]
  A6E01_19580: hypothetical protein [K01972; EC 6.5.1.2]
  A6E01_01105: DNA adenine methylase [K06223; EC 2.1.1.72]
  A6E01_20255: hypothetical protein [K06223; EC 2.1.1.72]
